Target: Usp17lb
Organism: Mus musculus (translated from human by orthology)
Identifier: E9Q9U0
Protein name: Ubiquitin carboxyl-terminal hydrolase 17-like protein B

Regulation collected from pathway and interaction resources:
1. E2f4 (Transcription factor E2F4) regulates transcription of Usp17lb [HTRIdb; PMID 17531812]